# Solute transport > carrier-mediated transport > MFS superfamily > SP family > hexose transporter (VGT-type)

Organism: Arabidopsis thaliana
Source: MapMan bin assignment (Mercator4 X4, Ensembl Plants 39)

Genes assigned to this bin (2):
- VGT1 (vacuolar glucose transporter 1)
- AT5G17010 (Major facilitator superfamily protein)

Identifier: 24.2.2.1.2
Parent bin: Solute transport > carrier-mediated transport > MFS superfamily > SP family
